EMBL GEMs Nocardia brevicatena NBRC 12119: Aromatic Compounds Degradation, Toluene Pathway
Organism: Nocardia brevicatena NBRC 12119
3 reactions and 2 genes.
The model file names no subsystems; reactions are grouped by the subsystem or pathway that their identifiers have in BiGG, VMH, KEGG or MetaCyc, so a group may be only a fragment of its pathway.

reaction | equation | compartment | EC | gene rule | PMID
Catechol 2 3 dioxygenase | O2 + Catechol -> 2-Hydroxymuconate semialdehyde | cytosol | 1.13.11.2 | WP_040835997.1 | -
2 hydroxymuconic semi aldehyde | H2O + 2-Hydroxymuconate semialdehyde -> Formate + 2 H+ + 2-Oxopent-4-enoate | cytosol | 3.7.1.9 | WP_040834667.1 | -
Toluene monooxygenase  pWW0 | H+ + NADH + O2 + Toluene -> H2O + NAD+ + Benzyl alcohol | cytosol | 1.14.13, 1.14.13. | - | -

Genes: WP_040835997.1, WP_040834667.1